# Cell cycle organisation > mitosis and meiosis > meiotic recombination > DNA strand exchange > RAD51c-XRCC3 accessory DSB repair heterodimer > component RAD51C

Organism: Magnolia biondii
Source: MapMan bin assignment (PLAZA 5.0)

Genes assigned to this bin (1):
- MBI12_g20322_MAGBIO

Identifier: 13.3.5.4.3.1
Parent bin: Cell cycle organisation > mitosis and meiosis > meiotic recombination > DNA strand exchange > RAD51c-XRCC3 accessory DSB repair heterodimer
